Pathway: Base excision repair - Thermococcus kodakarensis
KEGG pathway tko03410
Organism: Thermococcus kodakarensis (Prokaryotes > Archaea > Methanobacteriota > Thermococcus)
The steps and any description are KEGG's general ones. This genome's genes are matched to them by orthology.
Class: Genetic Information Processing > Replication and repair

Base excision repair (BER) is the predominant DNA damage repair pathway for the processing of small base lesions, derived from oxidation and alkylation damages. BER is normally defined as DNA repair initiated by lesion-specific DNA glycosylases and completed by either of the two sub-pathways: short-patch BER where only one nucleotide is replaced and long-patch BER where 2-13 nucleotides are replaced. Each sub-pathway of BER relies on the formation of protein complexes that assemble at the site of the DNA lesion and facilitate repair in a coordinated fashion. This process of complex formation appears to provide an increase in specificity and efficiency to the BER pathway, thereby facilitating the maintenance of genome integrity by preventing the accumulation of highly toxic repair intermediates.

Genes:
TK1141: endonuclease III [K10773; EC 3.2.2.-, 4.2.99.18]
TK0345: 3-methyladenine DNA glycosylase [K01247; EC 3.2.2.21]
TK2143: Uracil-DNA glycosylase [K21929; EC 3.2.2.27]
TK0170: endonuclease IV [K01151; EC 3.1.21.2]
TK1252: ssDNA-specific exonuclease [K07462; EC 3.1.-.-]
TK0535: DNA polymerase sliding clamp [K04802]
TK0582: DNA polymerase sliding clamp [K04802]
TK2140: ATP-dependent DNA ligase [K10747; EC 6.5.1.1, 6.5.1.6, 6.5.1.7]
TK1281: flap structure-specific endonuclease [K04799; EC 3.1.-.-]
